Organism: Mariprofundus ferrinatatus. Proteins placed by automatic annotation (unreviewed entries).

Member: glycerol-3-phosphate dehydrogenase [NAD(P)(+)] (EC 1.1.1.94); glycerol-3-phosphate dehydrogenase (NAD(+)) (EC 1.1.1.8). Genes: gpsA (Ga0123462_2168, A0A2K8L6Y9)
  sn-glycerol 3-phosphate + NAD(+) = dihydroxyacetone phosphate + NADH + H(+) [RHEA:11092]
  sn-glycerol 3-phosphate + NADP(+) = dihydroxyacetone phosphate + NADPH + H(+) [RHEA:11096]

Pathway: glycerophospholipid metabolism (membrane lipid metabolism) in Mariprofundus ferrinatatus.
